glutathione metabolic pathway
Pan paniscus, Rat Genome Database Pathway Ontology annotations

Those metabolic reactions involved in the synthesis, utilization and/or degradation of glutathione - a tripeptide that acts as an antioxidant and provides protection against reactive oxygen species. It is also used in the conjugation of xenobiotics and drugs by the phase II biotransformation enzymes.

Identifier: PW:0000134
Parent terms: is a metabolic pathway of other amino acids; is a metabolic pathway of cofactors, vitamins, nutrients
Evidence codes: ISO sequence orthology

Genes annotated directly (2):
- GCLC (glutamate-cysteine ligase catalytic subunit): ISO from SMPDB; ISO PMID:16183645
- GCLM (glutamate-cysteine ligase modifier subunit): ISO from SMPDB; ISO PMID:16183645

Genes annotated directly: ISO from SMPDB (9):
- OPLAH (5-oxoprolinase, ATP-hydrolysing)
- GPX1 (glutathione peroxidase 1)
- GSS (glutathione synthetase)
- GGCT (gamma-glutamylcyclotransferase)
- GSR (glutathione-disulfide reductase)
- GSTO2 (glutathione S-transferase omega 2)
- ANPEP (alanyl aminopeptidase, membrane)
- GGT6 (gamma-glutamyltransferase 6)
- CASP7 (caspase 7)
